# Rras2
Organism: Mus musculus (translated from human by orthology)
Identifier: P62071
Protein name: Ras-related protein R-Ras2

Regulation collected from pathway and interaction resources:
Raf1 (RAF proto-oncogene serine/threonine-protein kinase) acts on Rras2 [BioGRID, HINT, HPRD, InnateDB, Lit-BM-17, PhosphoPoint, SPIKE; PMID 10557073, 10783161, 12620389, 10064593, 11788587, 16189514]
Ralgds (Ral guanine nucleotide dissociation stimulator) activates Rras2 [HINT, HPRD, Lit-BM-17, Wang; PMID 11788587, 21988832]
Acvr1 (Activin receptor type-1) acts on Rras2 [HPRD, PhosphoPoint; PMID 15761153]
Bmpr1b (Bone morphogenetic protein receptor type-1B) acts on Rras2 [HPRD, PhosphoPoint; PMID 15761153]
Rapgef3 (Rap guanine nucleotide exchange factor 3) activates Rras2 [HPRD, KEGG; PMID 12384139]
Rasgrf1 (Ras-specific guanine nucleotide-releasing factor 1) activates Rras2 [HPRD, KEGG, Wang; PMID 12384139]
Signalling regulators without a cited paper, each activates Rras2: Arhgap35, Arhgef12, Gata1, Gnb5, Hgf, Prkce, Rasa4 [KEGG]; Prkca, Rasgrp1, Rasgrp2, Sos1 [KEGG, Wang]; Prkcb, Prkcg, Rasgrf2, Rasgrp3, Rasgrp4, Sos2 [Wang]
Signalling regulators without a cited paper, each acts on Rras2: Mapk1, Mapk3 [PhosphoSite]
Signalling regulators without a cited paper, each inhibits (majority of sources) or activates Rras2: Nf1 [KEGG, Wang]
Signalling regulators without a cited paper, each inhibits Rras2: Rasa1, Rasa2 [KEGG, Wang]
Ar (Androgen receptor) regulates transcription of Rras2 [HTRIdb; PMID 20610535]
Btf3 (Transcription factor BTF3) represses transcription of Rras2 [TRRUST; PMID 17312387]
Foxp3 (Forkhead box protein P3) regulates transcription of Rras2 [HTRIdb; PMID 20554955]
Phosphorylation at Ser186 by Mapk3 [PhosphoSite]; Mapk1 [PhosphoSite]
Binding partners, no direction known: Lgals4 [HPRD, SPIKE; PMID 16169070]; Pawr [HPRD, SPIKE; PMID 16169070]; Ptpn1 [HPRD, SPIKE; PMID 11788587, 16189514]; Rabac1 [HPRD, SPIKE; PMID 11335720, 16189514]; Rap1gds1 [HINT, HuRI; PMID 33961781]; Rapgef4 [HPRD, SPIKE; PMID 12384139, 16713569]; Xrcc6 [HPRD, SPIKE; PMID 16169070]